Glycine, serine and threonine metabolism in Podospora anserina (strain S / ATCC MYA-4624 / DSM 980 / FGSC 10383)
Subsystem of Path2Models BMID000000141072, a genome-scale metabolic model of Podospora anserina (strain S / ATCC MYA-4624 / DSM 980 / FGSC 10383). It holds 35 reactions and 34 genes.
The model assigns no subsystems; reactions are grouped by the KEGG pathway of their KEGG reaction, so a group may be only a fragment of its pathway. Arrows are two-way because the pipeline did not curate directions.

- H2O + L-cystathionine dizwitterion <=> homocysteine zwitterion + L-serine in the intracellular. L-serine hydro-lyase (adding homocysteine; L-cystathionine-forming) (EC 4.2.1.22), encoded by PODANS_7_3260 [PODANSg4727].
- homocysteine zwitterion + betaine <=> N,N-dimethylglycine zwitterion + L-methionine zwitterion in the intracellular. Trimethylaminoacetate:L-homosysteine S-methyltransferase (EC 2.1.1.5), encoded by PODANS_1_5620 [PODANSg09819] or PODANS_5_500 [PODANSg1310] or PODANS_7_8120 [PODANSg5208].
- L-serine + glyoxylate <=> glycine + 3-hydroxypyruvate in the intracellular. L-Serine:glyoxylate aminotransferase (EC 2.6.1.45), encoded by PODANS_3_8220 [PODANSg6663] or PODANS_5_8990 [PODANSg1739] or PODANS_4_660 [PODANSg674].
- glycine + acetaldehyde <=> L-allothreonine zwitterion in the intracellular. L-Allothreonine acetaldehyde-lyase (EC 4.1.2.48, 4.1.2.49, 4.1.2.5), encoded by PODANS_1_2060 [PODANSg09447].
- (6R)-5,10-methylenetetrahydrofolate + H2O + glycine <=> L-serine + (6S)-5,6,7,8-tetrahydrofolate in the intracellular. 5,10-Methylenetetrahydrofolate:glycine hydroxymethyltransferase (EC 2.1.2.1), encoded by PODANS_5_8990 [PODANSg1739] or PODANS_4_660 [PODANSg674] or PODANS_1_13750 [PODANSg2101].
- pyruvate + L-serine <=> L-alanine zwitterion + 3-hydroxypyruvate in the intracellular. L-Serine:pyruvate aminotransferase (EC 2.6.1.51), encoded by PODANS_3_8220 [PODANSg6663].
- H2O + O-phospho-L-serine <=> L-serine + phosphate in the intracellular. O-phospho-L-serine phosphohydrolase (EC 3.1.3.2, 3.1.3.26, 3.1.3.3, 3.1.3.8), encoded by PODANS_1_19710 [PODANSg4469].
- NH4(+) + pyruvate <=> L-serine in the intracellular. L-serine ammonia-lyase (EC 4.2.1.13, 4.3.1.15, 4.3.1.17, 4.3.1.19), encoded by PODANS_5_5320 [PODANSg2414] or PODANS_2_1060 [PODANSg7892].
- H(+) + CMP + 3-sn-phosphatidyl-L-serine <=> a CDP-diacylglycerol + L-serine in the intracellular. CDP-diacylglycerol:L-serine 3-phosphatidyltransferase (EC 2.7.8.8), encoded by PODANS_5_6080 [PODANSg9289].
- H2O + D-glyceraldehyde 3-phosphate + L-tryptophan zwitterion <=> L-serine + (1S,2R)-1-C-(indol-3-yl)glycerol 3-phosphate(2-) in the intracellular. L-serine hydro-lyase [adding 1-C-(indol-3-yl)glycerol 3-phosphate; L-tryptophan and glyceraldehyde-3-phosphate-forming] (EC 4.2.1.20), encoded by PODANS_3_11330 [PODANSg509].
- H2O + L-cysteine zwitterion <=> H(+) + L-serine + hydrogen sulfide in the intracellular. L-serine hydro-lyase (adding hydrogen sulfide, L-cysteine-forming) (EC 4.2.1.22, 4.4.1.1), encoded by PODANS_7_3260 [PODANSg4727].
- NH4(+) + dihydrolipoylprotein + (6R)-5,10-methylenetetrahydrofolate <=> (6S)-5,6,7,8-tetrahydrofolate + S(8)-aminomethyldihydrolipoylprotein in the intracellular. S-aminomethyldihydrolipoylprotein:(6S)-tetrahydrofolate aminomethyltransferase (ammonia-forming) (EC 2.1.2.10), encoded by PODANS_1_13750 [PODANSg2101] or PODANS_5_8990 [PODANSg1739] or PODANS_4_660 [PODANSg674].
- CO(2) + S(8)-aminomethyldihydrolipoylprotein <=> glycine + lipoylprotein in the intracellular. glycine:lipoylprotein oxidoreductase (decarboxylating and acceptor-aminomethylating) (EC 1.4.4.2), encoded by PODANS_1_22300 [PODANSg3579].
- glycine + acetaldehyde <=> L-threonine zwitterion in the intracellular. L-threonine acetaldehyde-lyase (glycine-forming) (EC 4.1.2.48, 4.1.2.5), encoded by PODANS_1_2060 [PODANSg09447].
- NH4(+) + 2-oxobutanoate <=> L-threonine zwitterion in the intracellular. L-threonine ammonia-lyase (2-oxobutanoate-forming) (EC 4.3.1.19), encoded by PODANS_5_5320 [PODANSg2414] or PODANS_2_1060 [PODANSg7892].
- O-phosphonato-L-homoserine(2-) + H2O <=> L-threonine zwitterion + phosphate in the intracellular. O-phospho-L-homoserine phosphate-lyase (adding water;L-threonine-forming) (EC 4.2.3.1, 4.2.99.2), encoded by PODANS_6_3950 [PODANSg6927].
- H(+) + glycine + succinyl-CoA(5-) <=> CoA + CO(2) + 5-aminolevulinate in the intracellular. succinyl-CoA:glycine C-succinyltransferase (decarboxylating) (EC 2.3.1.37), encoded by PODANS_7_2200 [PODANSg4834].
- 2-oxoglutarate + glycine <=> glyoxylate + L-glutamate in the intracellular. Glycine:2-oxoglutarate aminotransferase (EC 2.6.1.4, 2.6.1.44), encoded by PODANS_3_8220 [PODANSg6663].
- 2-oxoglutarate + O-phospho-L-serine <=> 3-phospho-hydroxypyruvate + L-glutamate in the intracellular. 3-Phosphoserine:2-oxoglutarate aminotransferase (EC 2.6.1.52), encoded by PODANS_2_5580 [PODANSg8362].
- H(+) + NADH(2-) + 3-phospho-hydroxypyruvate <=> 3-phospho-D-glycerate + NAD(+) in the intracellular. 3-Phospho-D-glycerate:NAD+ 2-oxidoreductase (EC 1.1.1.95), encoded by PODANS_4_9430 [PODANSg2909] or PODANS_2_5480 [PODANSg8350].
- 3-phospho-D-glycerate <=> 2-phospho-D-glycerate in the intracellular. 2-Phospho-D-glycerate 2,3-phosphomutase (EC 5.4.2.1, 5.4.2.4), encoded by PODANS_1_20890 [PODANSg058] or PODANS_5_9150 [PODANSg1755].
- H(+) + 3-phospho-D-glycerate + ADP <=> D-glycerate + ATP in the intracellular. ATP:(R)-glycerate 3-phosphotransferase (EC 2.7.1.31), encoded by PODANS_1_23800 [PODANSg3741].
- H(+) + NADH(2-) + L-aspartate 4-semialdehyde <=> L-homoserine zwitterion + NAD(+) in the intracellular. L-Homoserine:NAD+ oxidoreductase (EC 1.1.1.3), encoded by PODANS_4_8260 [PODANSg3030].
- H(+) + O-phosphonato-L-homoserine(2-) + ADP <=> ATP + L-homoserine zwitterion in the intracellular. ATP:L-homoserine O-phosphotransferase (EC 2.7.1.39), encoded by PODANS_2_9670 [PODANSg8820].
- H(+) + L-aspartate 4-semialdehyde + NADPH <=> L-homoserine zwitterion + NADP(+) in the intracellular. L-homoserine:NADP+ oxidoreductase (EC 1.1.1.3), encoded by PODANS_4_8260 [PODANSg3030].
- H(+) + 4-phosphonato-L-aspartic acid(2-) + NADPH <=> L-aspartate 4-semialdehyde + NADP(+) + phosphate in the intracellular. L-Aspartate-4-semialdehyde:NADP+ oxidoreductase (phosphorylating) (EC 1.2.1.11), encoded by PODANS_1_14990 [PODANSg3968].
- H(+) + betaine aldehyde + NADPH <=> NADP(+) + choline in the intracellular. R08558 (EC 1.1.1.-, 1.1.1.1), encoded by PODANS_3_1060 [PODANSg385].
- choline + an oxidized electron acceptor <=> AH2 + betaine aldehyde in the intracellular. choline:acceptor 1-oxidoreductase (EC 1.1.99.1), encoded by PODANS_3_1060 [PODANSg385].
- H(+) + NADH(2-) + betaine aldehyde <=> NAD(+) + choline in the intracellular. R08557 (EC 1.1.1.-, 1.1.1.1, 1.1.99.1), encoded by PODANS_3_1060 [PODANSg385].
- H(+) + NADH(2-) + lipoylprotein <=> dihydrolipoylprotein + NAD(+) in the intracellular. dihydrolipoylprotein:NAD+ oxidoreductase (EC 1.8.1.4), encoded by PODANS_5_5810 [PODANSg9262].
- H2O + 2 ferricytochrome c + glycine <=> 2 H(+) + NH4(+) + 2 ferrocytochrome c + glyoxylate in the intracellular. Glycine:ferricytochrome-c oxidoreductase (deaminating) (EC 1.4.2.1), encoded by PODANS_3_8220 [PODANSg6663].
- H2O + glycine + dioxygen <=> NH4(+) + hydrogen peroxide + glyoxylate in the intracellular. glycine:oxygen oxidoreductase (deaminating) (EC 1.4.3.19, 1.4.3.3), encoded by PODANS_3_8220 [PODANSg6663].
- H2O + L-cystathionine dizwitterion <=> NH4(+) + 2-oxobutanoate + L-cysteine zwitterion in the intracellular. L-cystathionine cysteine-lyase (deaminating; 2-oxobutanoate-forming) (EC 4.4.1.1), encoded by PODANS_1_10800 [PODANSg5778].
- NH4(+) + hydrogen peroxide + methylglyoxal <=> ammonioacetone + H2O + dioxygen in the intracellular. aminoacetone:oxygen oxidoreductase(deaminating) (EC 1.4.3.21, 1.4.3.4), encoded by PODANS_4_3920 [PODANSg2788] or PODANS_5_9740 [PODANSg1815] or PODANS_5_4820 [PODANSg2361] or PODANS_4_4140 [PODANSg2762].
- ATP + L-aspartate(1-) <=> 4-phosphonato-L-aspartic acid(2-) + ADP in the intracellular. ATP:L-aspartate 4-phosphotransferase (EC 2.7.2.4), encoded by PODANS_2_9650 [PODANSg8818].